# Lacticaseibacillus rhamnosus SN21-1

Carbohydrate-active enzymes of this genome, by CAZy family (locus or protein name [GenBank protein]).
Taxonomy ID: 47715
Lineage: cellular organisms; Bacteria; Bacillati; Bacillota; Bacilli; Lactobacillales; Lactobacillaceae; Lacticaseibacillus
Glycoside Hydrolases (GH) in 38 proteins; GlycosylTransferases (GT) in 33 proteins; Carbohydrate Esterases (CE) in 3 proteins; Carbohydrate-Binding Modules (CBM) in 5 proteins

GH1 (5): SD438_10210 [WPG26163.1]; SD438_00855 [WPG26947.1]; SD438_02980 (LacG) [WPG27338.1]; SD438_12610 [WPG26590.1]; SD438_05305 [WPG27728.1]
GH2 (1): SD438_00245 (UidA) [WPG26838.1]
GH3 (1): SD438_03155 [WPG27368.1]
GH4 (2): SD438_12740 [WPG28195.1]; SD438_02195 [WPG27193.1]
GH13 (5): SD438_12715 [WPG26608.1]; SD438_02795 (TreC) [WPG28074.1]; SD438_09860 [WPG26096.1]; SD438_02115 [WPG27179.1]; SD438_09450 [WPG26021.1]
GH25 (3): SD438_09350 [WPG26003.1]; SD438_02355 [WPG27223.1]; SD438_05195 [WPG27708.1]
GH25+CBM50+CBM50 (1): SD438_04235 [WPG27541.1]
GH29 (3): SD438_12510 [WPG26570.1]; SD438_08730 [WPG25900.1]; SD438_12955 [WPG26651.1]
GH30 (1): SD438_00280 [WPG26845.1]
GH32 (1): SD438_09870 [WPG26098.1]
GH35 (1): SD438_01670 [WPG27096.1]
GH36 (2): SD438_09735 [WPG26071.1]; SD438_05010 [WPG27676.1]
GH38 (1): SD438_12625 [WPG26593.1]
GH59 (2): SD438_00300 [WPG26849.1]; SD438_00250 [WPG26839.1]
GH65 (1): SD438_04745 [WPG27628.1]
GH73 (1): SD438_05360 [WPG27738.1]
GH78 (1): SD438_11425 [WPG26380.1]
GH125 (1): SD438_12620 [WPG26592.1]
GH170 (3): SD438_00610 [WPG26907.1]; SD438_09715 [WPG26067.1]; SD438_13325 [WPG26717.1]
GT2 (12): SD438_09545 [WPG26037.1]; SD438_09565 [WPG26040.1]; SD438_01420 [WPG27054.1]; SD438_01485 [WPG27067.1]; SD438_09590 (fragment) [WPG26045.1]; SD438_05275 [WPG27723.1]; SD438_03195 [WPG27375.1]; SD438_09585 (fragment) [WPG26044.1]; SD438_01415 [WPG27053.1]; SD438_05330 [WPG27733.1]; SD438_02965 [WPG27336.1]; SD438_01410 [WPG27052.1]
GT4 (7): SD438_05435 [WPG27751.1]; SD438_10660 [WPG26246.1]; SD438_10655 [WPG26245.1]; SD438_03905 [WPG27483.1]; SD438_13545 [WPG26757.1]; SD438_01740 [WPG27106.1]; SD438_03900 [WPG27482.1]
GT5 (1): SD438_09460 (GlgA) [WPG26022.1]
GT8 (2): SD438_04995 [WPG27673.1]; SD438_05000 [WPG27674.1]
GT14 (1): SD438_09595 (fragment) [WPG26046.1]
GT28 (1): SD438_06055 (MurG) [WPG27863.1]
GT35 (1): SD438_09455 [WPG28156.1]
GT51 (3): SD438_03660 [WPG27463.1]; SD438_08310 [WPG25824.1]; SD438_07040 [WPG28047.1]
GT101 (1): SD438_09580 [WPG26043.1]
GT111 (1): SD438_09575 [WPG26042.1]
GT119 (2): SD438_05620 [WPG27786.1]; SD438_06255 [WPG27901.1]
GT127 (1): SD438_09570 [WPG26041.1]
CE4 (1): SD438_09285 [WPG25994.1]
CE9 (2): SD438_01665 (NagA) [WPG27095.1]; SD438_08670 (NagA) [WPG25889.1]
CBM34+GH13 (1): SD438_04740 [WPG28096.1]
CBM48+GH13 (1): SD438_09475 (GlgB) [WPG26025.1]
CBM50 (2): SD438_06545 [WPG27956.1]; SD438_09120 [WPG25967.1]